A KEGG organism pathway
Organism: Halorubrum xinjiangense MBLA0028
Projected from a reference pathway through KEGG orthologs, so not all of it need apply to this organism.
Only part of this genome's gene assignments is listed here.

## Reactions
  D-Glyceraldehyde 3-phosphate <=> Glycerone phosphate (R01015, EC 5.3.1.1). Catalysed by triosephosphate isomerase (TIM): tpiA (ACOZ35_16500).

Name of this pathway: Carbon fixation in photosynthetic organisms - Halorubrum xinjiangense MBLA0028
KEGG pathway hxj00710
Class: Metabolism > Energy metabolism
